Organism: Miscanthus sinensis
Source: MsinensisCyc enzyme list, placed on PMN pathways by enzyme name (computationally predicted pathway/genome database)

Reactions in order:
1. 2'-deoxyadenosine + ATP => H+ + dAMP + ADP (EC 2.7.1.74, 2.7.1.76, 2.7.1.145)
   enzyme: 2'-deoxyadenosine kinase, encoded by MisinT293400, Misin05G347100, Misin17G148200, Misin06G341600, Misin16G148100
2. ATP + dAMP => ADP + dADP (EC 2.7.4.13, 2.7.4.11)
   no enzyme is linked to this step in the database
3. ATP + dADP => ADP + dATP (EC 2.7.4.6)
   no enzyme is linked to this step in the database
4. 2'-deoxyguanosine + ATP => H+ + dGMP + ADP (EC 2.7.1.74, 2.7.1.113, 2.7.1.145)
   enzyme: 2'-deoxyguanosine kinase, encoded by MisinT293400, Misin05G347100, Misin17G148200, Misin06G341600, Misin16G148100
5. ATP + dGMP <=> ADP + dGDP (EC 2.7.4.13, 2.7.4.12)
   no enzyme is linked to this step in the database
6. ATP + dGDP => ADP + dGTP (EC 2.7.4.6)
   no enzyme is linked to this step in the database

Genes (5): MisinT293400, Misin05G347100, Misin17G148200, Misin06G341600, Misin16G148100

This is the pathway purine deoxyribonucleosides salvage

Identifier: PWY-7224
Pathway class: Metabolic Clusters; Purine Nucleotide Salvage
Evidence in the reference record: experimental

Summary (from the reference record of this pathway):
General Background Deoxyribonucleotides are synthesised de novo at the diphosphate level through reduction of the 2’-hydroxyl group of the corresponding ribonucleotides (see adenosine deoxyribonucleotides de novo biosynthesis II and guanosine deoxyribonucleotides de novo biosynthesis II). This reduction is mediated by the key enzyme ribonucleoside-diphosphate reductase. The de novo synthesis of ribonucleotides is very expensive, and organisms have adapted to salvage potential precursors from their environment. Since nucleotides can not be imported into the cell due to the negative charge of the phosphate groups, salvage is limited to free bases and nucleosides. Salvage is very important for many types of organisms and cells. It has been shown that in quiescent or terminally differentiated mammalian cells, resting in the G0 phase, ribonucleotide reductase is not produced due to a block during transcription and the cells rely on salvage for deoxyribonucleotides for DNA repair [PMID 3044582, 1696835]. Similarly, the salvage pathway is the sole provider of deoxyribonucleotides to be used in DNA repair or mitochondrial DNA replication in G1 cells. The deoxyribonucleosides enter through the cell membrane by facilitated diffusion via a low affinity, high capacity, non-concentrative nucleoside carrier protein with a wide specificity, possessed by almost all animal cells [PMID 3048401]. The next step in the salvage pathway is the phosphorylation of the nucleosides to monophosphates. Once phosphorylation occurs, the nucleotides are trapped intracellularly due to their negative charge. About This Pathway The salvage of purine deoxynucleosides to deoxynucleotides is common, but not universal. For example, the yeast Saccharomyces cerevisiae does not have the enzymes that phosphorylate purine deoxynucleosides to deoxynucleoside monophopsphates, and thus is not able to utilize this salvage pathway. Mammalian cells contain four principal nucleoside kinase salvage enzymes, namely deoxycytidine kinase (DCK, EC 2.7.1.74), thymidine kinases 1 and 2 (TK1 and TK2, EC 2.7.1.21), and deoxyguanosine kinase (DGUOK, EC 2.7.1.113). In addition, adenosine kinase (ADK, EC 2.7.1.20) should also be considered a deoxyribonucleoside salvage enzyme, because it is can phosphorylate 2'-deoxyadenosine, although with much lower efficiency that the other enzymes [PMID 7494863]. The phosphorylation of purine deoxyribonucleosides in mammalian cells is mediated predominantly by two of these enzymes, the cytosolic deoxycytidine kinase (DCK) and the mitochondrial deoxyguanosine kinase (DGUOK). The mitochondrial deoxyguanosine kinase is responsible for phosphorylation of purine deoxyribonucleosides in the mitochondrial matrix. It phosphorylate 2'-deoxyguanosine and 2'-deoxyinosine with high affinity (Km < 25 μM) and 2'-deoxyadenosine with lower affinity (Km > 60 μM) [PMID 6295492]. Despite of its name, deoxycytidine kinase catalyzes the phosphorylation of not only 2'-deoxycytidine but also 2'-deoxyadenosine and 2'-deoxyguanosine [PMID 3030413, 7494863]. The enzyme can utilize either ATP or UTP as phosphoryl donors, and based on comparison of in vitro kinetic data of cytarabine phosphorylation by both compounds it has been suggested that UTP is the in vivo relevant donor [PMID 2021937, 1406603]. While there do not appear to exist dedicated enzymes that catalyze the phosphorylation of deoxyribonucleoside 5'-monophosphates to the diphosphate form, the enzymes that catalyze the phosphorylation of ribonucleoside monophosphates, namely adenylate kinase (EC 2.7.4.3) and guanylate kinase (EC 2.7.4.8), appear to also catalyze the reaction with the deoxynucleotides in all species studied so far [PMID 11008000]. Once the diphosphate forms are generated, they are phosphorylated to the triphosphate forms by the broad-substrate range nucleoside-diphosphate kinase (EC 2.7.4.6) [PMID 1659321, 12009894].
